Cholesterol metabolism in Strongyloides venezuelensis

Class: Steroid metabolism. Proteins placed by automatic annotation (unreviewed entries).

Member: adrenodoxin-NADP(+) reductase (EC 1.18.1.6). Genes: A0A0K0F0U2
  2 reduced [adrenodoxin] + NADP(+) + H(+) = 2 oxidized [adrenodoxin] + NADPH [RHEA:42312]
